Organism: Actinomadura montaniterrae. Proteins placed by automatic annotation (unreviewed entries).

Member: phosphoenolpyruvate carboxykinase (GTP) (EC 4.1.1.32). Genes: pckG (F9B16_38275, A0A6L3VLJ9)
  oxaloacetate + GTP = phosphoenolpyruvate + GDP + CO2 [RHEA:10388]
Member: fructose-bisphosphatase (EC 3.1.3.11). Genes: glpX (F9B16_40745, A0A6L3VIQ2)
  beta-D-fructose 1,6-bisphosphate + H2O = beta-D-fructose 6-phosphate + phosphate [RHEA:11064]
Member: glucose-6-phosphate isomerase (EC 5.3.1.9). Genes: pgi (F9B16_23715, A0A6L3VRW1)
  alpha-D-glucose 6-phosphate = beta-D-fructose 6-phosphate [RHEA:11816]
Member: triose-phosphate isomerase (EC 5.3.1.1). Genes: tpiA (F9B16_25615, A0A6L3VQZ0)
  D-glyceraldehyde 3-phosphate = dihydroxyacetone phosphate [RHEA:18585]
Member: pyruvate carboxylase (EC 6.4.1.1). Genes: F9B16_14630 (A0A6L3VUL4)
  hydrogencarbonate + pyruvate + ATP = oxaloacetate + ADP + phosphate + H(+) [RHEA:20844]

Pathway: gluconeogenesis (carbohydrate biosynthesis) in Actinomadura montaniterrae.
